# O-Antigen nucleotide sugar biosynthesis - Pseudomonas fuscovaginae
KEGG pathway pfuv00541
Organism: Pseudomonas fuscovaginae (Prokaryotes > Bacteria > other Gammaproteobacteria > Pseudomonas)
Derived from the reference map by orthology, which does not show that the pathway is active here.
Only part of this genome's gene assignments is listed here.
Class: Metabolism > Glycan biosynthesis and metabolism

## dTDP-L-Rha biosynthesis, Glc-1P => dTDP-L-Rha (module M00793, complete in this genome)
Step 1: D-Glucose 1-phosphate => dTDP-glucose. dTTP + D-Glucose 1-phosphate <=> Diphosphate + dTDP-glucose (R02328, EC 2.7.7.24). Catalysed by glucose-1-phosphate thymidylyltransferase: rfbA (NLK61_11940).
Step 2: dTDP-glucose => dTDP-4-oxo-6-deoxy-D-glucose. dTDP-glucose <=> dTDP-4-oxo-6-deoxy-D-glucose + H2O (R06513, EC 4.2.1.46). Catalysed by dTDP-glucose 4,6-dehydratase: rfbB (NLK61_11935).
Step 3: dTDP-4-oxo-6-deoxy-D-glucose <=> dTDP-4-dehydro-beta-L-rhamnose (R06514, EC 5.1.3.13). Catalysed by dTDP-4-dehydrorhamnose 3,5-epimerase: NLK61_21795.
Step 4: dTDP-4-dehydro-beta-L-rhamnose => dTDP-L-rhamnose. Reaction R02777.

## CMP-KDO biosynthesis, ribulose-5P => CMP-KDO (module M00063, complete in this genome)
Step 1: D-Ribulose 5-phosphate <=> D-Arabinose 5-phosphate. Reaction R01530.
Step 2: D-Arabinose 5-phosphate => 3-Deoxy-D-manno-octulosonate 8-phosphate. 3-Deoxy-D-manno-octulosonate 8-phosphate + Orthophosphate <=> Phosphoenolpyruvate + D-Arabinose 5-phosphate + H2O (R03254, EC 2.5.1.55). Catalysed by 2-dehydro-3-deoxyphosphooctonate aldolase (KDO 8-P synthase): kdsA (NLK61_07220).
Step 3: 3-Deoxy-D-manno-octulosonate 8-phosphate => 3-Deoxy-D-manno-octulosonate. Reaction R03350.
Step 4: 3-Deoxy-D-manno-octulosonate => CMP-3-deoxy-D-manno-octulosonate. CTP + 3-Deoxy-D-manno-octulosonate <=> Diphosphate + CMP-3-deoxy-D-manno-octulosonate (R03351, EC 2.7.7.38). Catalysed by 3-deoxy-manno-octulosonate cytidylyltransferase (CMP-KDO synthetase): kdsB (NLK61_05275).

## ADP-LDmanHep biosynthesis, sedoheptulose-7P => ADP-LDmanHep (module M00064, partly present)
Step 1: Sedoheptulose 7-phosphate => D-glycero-beta-D-manno-Heptose 7-phosphate. Reaction R05645.
Step 2: D-glycero-beta-D-manno-Heptose 7-phosphate => D-glycero-beta-D-manno-Heptose 1,7-bisphosphate. ATP + D-glycero-beta-D-manno-Heptose 7-phosphate <=> ADP + D-glycero-beta-D-manno-Heptose 1,7-bisphosphate (R05646, EC 2.7.1.167). Catalysed by D-beta-D-heptose 7-phosphate kinase / D-beta-D-heptose 1-phosphate adenosyltransferase: hldE (NLK61_10885).
Step 3: D-glycero-beta-D-manno-Heptose 1,7-bisphosphate => D-glycero-beta-D-manno-Heptose 1-phosphate. D-glycero-beta-D-manno-Heptose 1,7-bisphosphate + H2O <=> D-glycero-beta-D-manno-Heptose 1-phosphate + Orthophosphate (R05647, EC 3.1.3.82). Catalysed by D-glycero-D-manno-heptose 1,7-bisphosphate phosphatase: gmhB (NLK61_13230).
Step 4: D-glycero-beta-D-manno-Heptose 1-phosphate => ADP-D-glycero-beta-D-manno-heptose. ATP + D-glycero-beta-D-manno-Heptose 1-phosphate <=> Diphosphate + ADP-D-glycero-beta-D-manno-heptose (R05644, EC 2.7.7.70). Catalysed by D-beta-D-heptose 7-phosphate kinase / D-beta-D-heptose 1-phosphate adenosyltransferase: hldE.
Step 5: ADP-D-glycero-beta-D-manno-heptose => ADP-L-glycero-beta-D-manno-heptose. Reaction R05176.

## CDP-Abe biosynthesis, Glc-1P => CDP-Abe (module M01030, partly present)
Step 1: D-Glucose 1-phosphate <=> CDP-glucose. CTP + D-Glucose 1-phosphate <=> Diphosphate + CDP-glucose (R00956, EC 2.7.7.33). Catalysed by glucose-1-phosphate cytidylyltransferase: rfbF (NLK61_21785).
Step 2: CDP-glucose => CDP-4-dehydro-6-deoxy-D-glucose. CDP-glucose <=> CDP-4-dehydro-6-deoxy-D-glucose + H2O (R02426, EC 4.2.1.45). Catalysed by CDP-glucose 4,6-dehydratase: rfbG (NLK61_21790).
Step 3: CDP-4-dehydro-6-deoxy-D-glucose => CDP-4-dehydro-3,6-dideoxy-D-glucose. Reaction R03391 or R03392.
Step 4: CDP-4-dehydro-3,6-dideoxy-D-glucose => CDP-abequose. Reaction R08711.

## Further reactions
* UDP-N-acetyl-alpha-D-glucosamine => UDP-2-acetamido-2,6-dideoxy-beta-L-arabino-hexos-4-ulose. UDP-N-acetyl-alpha-D-glucosamine <=> UDP-2-acetamido-2,6-dideoxy-beta-L-arabino-hexos-4-ulose + H2O (R09697, EC 4.2.1.115). Catalysed by UDP-N-acetylglucosamine 4,6-dehydratase: pseB (NLK61_21815).
* UDP-L-Ara4FN => Undecaprenyl phosphate alpha-L-Ara4FN. UDP-L-Ara4FN + di-trans,poly-cis-Undecaprenyl phosphate <=> Undecaprenyl phosphate alpha-L-Ara4FN + UDP (R07661, EC 2.4.2.53). Catalysed by undecaprenyl-phosphate 4-deoxy-4-formamido-L-arabinose transferase: arnC (NLK61_28120).
* Undecaprenyl phosphate alpha-L-Ara4FN => Undecaprenyl phosphate alpha-L-Ara4N. Undecaprenyl phosphate alpha-L-Ara4FN + H2O <=> Undecaprenyl phosphate alpha-L-Ara4N + Formate (R07662, EC 3.5.1.-). Catalysed by undecaprenyl phosphate-alpha-L-ara4FN deformylase: arnD (NLK61_28130).
* D-glycero-alpha-D-manno-Heptose 1,7-bisphosphate => D-glycero-alpha-D-manno-Heptose 1-phosphate. D-glycero-alpha-D-manno-Heptose 1,7-bisphosphate + H2O <=> D-glycero-alpha-D-manno-Heptose 1-phosphate + Orthophosphate (R09771, EC 3.1.3.83). Catalysed by D-glycero-D-manno-heptose 1,7-bisphosphate phosphatase: gmhB.
* UDP-N-acetyl-alpha-D-glucosamine <=> UDP-N-acetyl-D-mannosamine (R00420, EC 5.1.3.14). Catalysed by UDP-N-acetylglucosamine 2-epimerase (non-hydrolysing): wecB (NLK61_21030).
* D-Mannose 1-phosphate <=> GDP-mannose. GTP + D-Mannose 1-phosphate <=> Diphosphate + GDP-mannose (R00885, EC 2.7.7.13). Catalysed by mannose-1-phosphate guanylyltransferase: NLK61_08940.
* D-Glucose 1-phosphate <=> UDP-glucose. UTP + D-Glucose 1-phosphate <=> Diphosphate + UDP-glucose (R00289, EC 2.7.7.9). Catalysed by UTP--glucose-1-phosphate uridylyltransferase: galU (NLK61_00415).
* N-Acetyl-alpha-D-glucosamine 1-phosphate => UDP-N-acetyl-alpha-D-glucosamine. UTP + N-Acetyl-alpha-D-glucosamine 1-phosphate <=> Diphosphate + UDP-N-acetyl-alpha-D-glucosamine (R00416, EC 2.7.7.23). Catalysed by bifunctional UDP-N-acetylglucosamine pyrophosphorylase / glucosamine-1-phosphate N-acetyltransferase: glmU (NLK61_13365).

## Modules complete in this genome
* CMP-KDO biosynthesis, ribulose-5P => CMP-KDO (M00063)
* dTDP-L-Rha biosynthesis, Glc-1P => dTDP-L-Rha (M00793)
* UDP-ManNAcA biosynthesis, UDP-GlcNAc => UDP-ManNAcA (M01014)
